MapMan bin: Protein biosynthesis > ribosome biogenesis > large ribosomal subunit (LSU) > LSU processome > pre-60S ribosomal subunit nuclear assembly > PES-BOP1-WDR12 (PeBoW) complex > component BOP1
Species: Coffea canephora
Database: MapMan bin assignment (PLAZA 5.0)
Identifier: 17.1.2.2.1.10.2
Parent bin: Protein biosynthesis > ribosome biogenesis > large ribosomal subunit (LSU) > LSU processome > pre-60S ribosomal subunit nuclear assembly > PES-BOP1-WDR12 (PeBoW) complex

Genes assigned to this bin (2):
- Cc07_g19170
- Cc07_g19180
